# Styrene degradation - Cobetia sp. AM6
KEGG pathway cobe00643
Organism: Cobetia sp. AM6 (Prokaryotes > Bacteria > other Gammaproteobacteria > Cobetia)
Genes are placed on KEGG's reference pathway by orthology. The organism may not use every step.
Class: Metabolism > Xenobiotics biodegradation and metabolism

Reactions:
  Homogentisate => 4-Maleylacetoacetate. Homogentisate + Oxygen <=> 4-Maleylacetoacetate (R02519, EC 1.13.11.5). Catalysed by homogentisate 1,2-dioxygenase: hmgA (CLAM6_19450).
  4-Maleylacetoacetate <=> 4-Fumarylacetoacetate (R03181, EC 5.2.1.2). Catalysed by maleylacetoacetate isomerase: maiA (CLAM6_19430).
  4-Fumarylacetoacetate => Fumarate + Acetoacetate. Acetoacetate + Fumarate <=> 4-Fumarylacetoacetate + H2O (R01364, EC 3.7.1.2). Catalysed by fumarylacetoacetate (FAA) hydrolase: CLAM6_19440.
  Acrylamide => Acrylic acid. Acrylic acid + Ammonia <=> Acrylamide + H2O (R05551, EC 3.5.1.4). Catalysed by amidase: CLAM6_16220.
  2-Phenylacetamide => Phenylacetic acid. 2-Phenylacetamide + H2O <=> Phenylacetic acid + Ammonia (R02540, EC 3.5.1.4). Catalysed by amidase: CLAM6_16220.
